Organism: Cellulomonas fimi ATCC 484, genome GCF_000212695.1 (Actinomycetota); 5 of 37 orthologous groups of one pathway present.

- MltE, Lytic murein transglycosylase or regulatory protein (may contain LysM/invasin domain), includes type III secretion system proteins IagB/IpgF/YsaH (COG0741): CELF_RS10955 (WP_013771322.1, 389 aa)
- SctL, Flagellar biosynthesis/Type III secretion system stator protein FliH/YscL/OrgB/HrpE, SctL family (COG1317): CELF_RS03360 (WP_013769842.1, 280 aa)
- SctN, Flagellar biosynthesis/Type III secretion system ATPase FliI/YscN/InvC/EscN, SctN family (COG1157): CELF_RS03365 (WP_013769843.1, 444 aa)
- SctQ, Flagellar biosynthesis/Type III secretion system protein FliN/YscQ/SpaO/HrcQ, SctQ family (COG1886): CELF_RS03435 (WP_013769857.1, 238 aa)
- YopM, Type III secretion system effector YopM, contains leucine-rich repeats (COG4886): CELF_RS20990 (WP_013769228.1, 557 aa)
Not found in this genome: FlgN (COG3418), LcrH (COG6021), LcrQ (COG6030), SctA (COG6009), SctB (COG6010), SctD (COG6011), SctE (COG5613), SctF (COG6012), SctG (COG3126), SctI (COG6013), SctJ (COG4669), SctK (COG6014), SctO (COG6015), SctP (COG6016), SctR (COG4790), SctS (COG4794), SctT (COG4791), SctU (COG4792), SctV (COG4789), SctW (COG6017), SycN (COG6023), TyeA (COG6024), YlqH (COG2257), YopE (COG6025), YopH (COG5599), YopP (COG6026), YopR (COG6028), YopT (COG6029), YscB (COG6020), YscE (COG6019), YscG (COG6018), YscX (COG6022)

Pathway or system: Type III secretion system.
